G1/S DNA Damage Checkpoints

Organism: Gallus gallus
Source: Reactome R-GGA-69615

Inferred computationally, by protein orthology, from the curated human pathway; names of forms and residue numbers follow that pathway's proteins.

PMID: 26254915, 10229703

Parent pathway: Cell Cycle Checkpoints
Child pathways:
- p53-Dependent G1/S DNA damage checkpoint
- p53-Independent G1/S DNA Damage Checkpoint

Participating genes (sub-pathways included) (50): ADRM1, ATM, BTRC, CCNA1, CCNA2, CCNE1, CCNE2, CDC25A, CDK2, CDKN1A, CDKN1B, CHEK1, CHEK2, CSNK1A1, CSNK1E, CUL1, FBXW11, GSK3A, MAPK14, MDM2, MDM4, PLK3, PSMA1, PSMA2, PSMA5, PSMA6, PSMA7, PSMB1, PSMB4, PSMC1, PSMC3, PSMC5, PSMC6, PSMD1, PSMD11, PSMD12, PSMD13, PSMD14, PSMD2, PSMD3, PSMD6, PSMD7, PSMD8, RBX1, RCJMB04_2j13, RCJMB04_6b22, RFWD2, RPS27A, UBA52, cpsmb7